MapMan bin: Phytohormone action > gibberellin > biosynthesis > ent-kaurene oxidase
Species: Solanum tuberosum
Database: MapMan bin assignment (PLAZA 5.0)
Identifier: 11.6.1.3
Parent bin: Phytohormone action > gibberellin > biosynthesis

Genes assigned to this bin (2):
- LOC102603753 (ent-kaurenoic acid oxidase 2-like)
- LOC107057906 (beta-amyrin 11-oxidase-like)
